Organism: Olea europaea
Source: MapMan bin assignment (PLAZA 5.0)

Genes assigned to this bin (1):
- Oeu047805.3

MapMan bin: RNA processing > organelle machinery > RNA modification > C-to-U RNA editing > PPR-type RNA editing factor activities > RNA editing factor (CREF3)
Identifier: 16.11.3.3.4.33
Parent bin: RNA processing > organelle machinery > RNA modification > C-to-U RNA editing > PPR-type RNA editing factor activities
